Pathway: RNA polymerase - Lacticaseibacillus huelsenbergensis
KEGG pathway lhn03020
Organism: Lacticaseibacillus huelsenbergensis (Prokaryotes > Bacteria > Bacilli > Lacticaseibacillus)
Derived from the reference map by orthology, which does not show that the pathway is active here.
Only part of this genome's gene assignments is listed here.
Class: Genetic Information Processing > Transcription

[Genes]
- LHUE1_000572: DNA-directed RNA polymerase subunit alpha [K03040; EC 2.7.7.6]
- LHUE1_000615: DNA-directed RNA polymerase subunit beta [K03043; EC 2.7.7.6]
- rpoC (LHUE1_000614): DNA-directed RNA polymerase subunit beta' [K03046; EC 2.7.7.6]
- rpoE (LHUE1_000668): DNA-directed RNA polymerase subunit delta [K03048]
- rpoZ (LHUE1_002665): DNA-directed RNA polymerase subunit omega [K03060; EC 2.7.7.6]
